# Phytohormone action > signalling peptides > NCRP (non-cysteine-rich-peptide) category > GLV/RGF/CLEL-peptide activity > RGF-peptide receptor (RGFR)

Organism: Oryza brachyantha
Source: MapMan bin assignment (PLAZA 5.0)

Genes assigned to this bin (6):
OB09G20570, OB06G27390, LOC102707811, OB05G14500, OB08G26120, OB04G11210

Identifier: 11.10.1.8.2
Parent bin: Phytohormone action > signalling peptides > NCRP (non-cysteine-rich-peptide) category > GLV/RGF/CLEL-peptide activity
